One subsystem of EMBL GEMs Gordonia bronchialis DSM 43247, a genome-scale metabolic model of Gordonia bronchialis DSM 43247: 87 reactions and 42 genes.
The model file names no subsystems; reactions are grouped by the subsystem or pathway that their identifiers have in BiGG, VMH, KEGG or MetaCyc, so a group may be only a fragment of its pathway.

1. 2-Acyl-sn-glycero-3-phosphoethanolamine (n-C12:0) transporter via facilitated diffusion (periplasm)
   2-Acyl-sn-glycero-3-phosphoethanolamine (n-C12:0) [periplasm] -> 2-Acyl-sn-glycero-3-phosphoethanolamine (n-C12:0) [cytosol]

2. 2-Acyl-sn-glycero-3-phosphoethanolamine (n-C14:0) transporter via facilitated diffusion (periplasm)
   2-Acyl-sn-glycero-3-phosphoethanolamine (n-C14:0) [periplasm] -> 2-Acyl-sn-glycero-3-phosphoethanolamine (n-C14:0) [cytosol]

3. 2-Acyl-sn-glycero-3-phosphoethanolamine (n-C14:1) transporter via facilitated diffusion (periplasm)
   2-Acyl-sn-glycero-3-phosphoethanolamine (n-C14:1) [periplasm] -> 2-Acyl-sn-glycero-3-phosphoethanolamine (n-C14:1) [cytosol]

4. 2-Acyl-sn-glycero-3-phosphoethanolamine (n-C16:0) transporter via facilitated diffusion (periplasm)
   2-Acyl-sn-glycero-3-phosphoethanolamine (n-C16:0) [periplasm] -> 2-Acyl-sn-glycero-3-phosphoethanolamine (n-C16:0) [cytosol]

5. 2-Acyl-sn-glycero-3-phosphoethanolamine (n-C16:1) transporter via facilitated diffusion (periplasm)
   2-Acyl-sn-glycero-3-phosphoethanolamine (n-C16:1) [periplasm] -> 2-Acyl-sn-glycero-3-phosphoethanolamine (n-C16:1) [cytosol]

6. 2-Acyl-sn-glycero-3-phosphoethanolamine (n-C18:0) transporter via facilitated diffusion (periplasm)
   2-Acyl-sn-glycero-3-phosphoethanolamine (n-C18:0) [periplasm] -> 2-Acyl-sn-glycero-3-phosphoethanolamine (n-C18:0) [cytosol]

7. 2-Acyl-sn-glycero-3-phosphoethanolamine (n-C18:1) transporter via facilitated diffusion (periplasm)
   2-Acyl-sn-glycero-3-phosphoethanolamine (n-C18:1) [periplasm] -> 2-Acyl-sn-glycero-3-phosphoethanolamine (n-C18:1) [cytosol]

8. 2-Acyl-sn-glycero-3-phosphoglycerol (n-C18:0) transporter via facilitated diffusion (periplasm)
   2-Acyl-sn-glycero-3-phosphoglycerol (n-C18:0) [periplasm] -> 2-Acyl-sn-glycero-3-phosphoglycerol (n-C18:0) [cytosol]

9. 4 hydroxyphenylacetate transport in via proton symport periplasm
   H+ [periplasm] + 4-Hydroxyphenylacetate [periplasm] -> H+ [cytosol] + 4-Hydroxyphenylacetate [cytosol]
   Genes: WP_012835293.1 or WP_083775508.1

10. Acetate reversible transport via proton symport (periplasm)
   Acetate [periplasm] + H+ [periplasm] <-> Acetate [cytosol] + H+ [cytosol]
   Genes: WP_012832606.1

11. Na+/Acetate symport (periplasm)
   Acetate [periplasm] + Sodium [periplasm] <-> Acetate [cytosol] + Sodium [cytosol]
   Genes: WP_012832606.1

12. Allantoin transport in via proton symport (periplasm)
   Allantoin [periplasm] + H+ [periplasm] <-> Allantoin [cytosol] + H+ [cytosol]
   Genes: WP_012835452.1

13. L-arginine transport out via proton antiport (cytoplasm to periplasm)
   L-Arginine [cytosol] + H+ [periplasm] -> H+ [cytosol] + L-Arginine [periplasm]
   Genes: WP_085950381.1

14. Arsenite transporter via sodium antiport (periplasm)
   Arsenite [cytosol] + Sodium [periplasm] -> Sodium [cytosol] + Arsenite [periplasm]
   Genes: WP_005179505.1

15. Arsenite efflux via ATP hydrolysis (periplasm), EC 3.6.3.16
   Arsenite [cytosol] + ATP [cytosol] + H2O [cytosol] -> ADP [cytosol] + H+ [cytosol] + Phosphate [cytosol] + Arsenite [periplasm]
   Genes: WP_012832782.1

16. Butanesulfonate transport via ABC system (periplasm)
   ATP [cytosol] + H2O [cytosol] + Butanesulfonate [periplasm] -> ADP [cytosol] + Butanesulfonate [cytosol] + H+ [cytosol] + Phosphate [cytosol]
   Genes: (WP_012833225.1 and WP_012833226.1 and WP_012833227.1) or (WP_012835124.1 and WP_012835185.1 and WP_012835189.1)

17. Butyrate transport via proton symport, reversible (periplasm)
   Butyrate (n-C4:0) [periplasm] + H+ [periplasm] <-> Butyrate (n-C4:0) [cytosol] + H+ [cytosol]
   Genes: WP_012832606.1

18. Butyrate transport via sodium symport (periplasm)
   Butyrate (n-C4:0) [periplasm] + Sodium [periplasm] -> Butyrate (n-C4:0) [cytosol] + Sodium [cytosol]
   Genes: WP_012832606.1

19. Cellobiose transport via PEPPyr PTS
   Phosphoenolpyruvate [cytosol] + Cellobiose [extracellular space] -> Pyruvate [cytosol] + 6pgg c [cytosol]

20. Pyruvate reversible transport via proton symport (periplasm)
   H+ [periplasm] + Pyruvate [periplasm] <-> H+ [cytosol] + Pyruvate [cytosol]
   Genes: WP_012832606.1

21. CO2 transporter via diffusion (periplasm)
   CO2 [periplasm] <-> CO2 [cytosol]
   Genes: none (spontaneous)

22. D-carnitine outward transport (H+ antiport)
   D-Carnitine [periplasm] + H+ [periplasm] <-> D-Carnitine [cytosol] + H+ [cytosol]
   Genes: WP_012835748.1

23. L-carnitine outward transport (H+ antiport)
   L-Carnitine [periplasm] + H+ [periplasm] <-> L-Carnitine [cytosol] + H+ [cytosol]
   Genes: WP_012835748.1

24. Crotonobetaine transport via ABC system (periplasm)
   ATP [cytosol] + H2O [cytosol] + Crotonobetaine [periplasm] -> ADP [cytosol] + Crotonobetaine [cytosol] + H+ [cytosol] + Phosphate [cytosol]

25. Cronobetaine outward transport (H+ antiport)
   Crotonobetaine [periplasm] + H+ [periplasm] <-> Crotonobetaine [cytosol] + H+ [cytosol]
   Genes: WP_012835748.1

26. D-alanine transport in via proton symport (periplasm)
   D-Alanine [periplasm] + H+ [periplasm] -> D-Alanine [cytosol] + H+ [cytosol]

27. D-lactate transport via proton symport (periplasm)
   H+ [periplasm] + D-Lactate [periplasm] <-> H+ [cytosol] + D-Lactate [cytosol]
   Genes: WP_012833963.1 or WP_012834625.1

28. Ethanesulfonate transport via ABC system (periplasm)
   ATP [cytosol] + H2O [cytosol] + Ethanesulfonate [periplasm] -> ADP [cytosol] + Ethanesulfonate [cytosol] + H+ [cytosol] + Phosphate [cytosol]
   Genes: (WP_012833225.1 and WP_012833226.1 and WP_012834460.1) or (WP_012835123.1 and WP_012835185.1 and WP_012835186.1) or (WP_012835124.1 and WP_012835185.1 and WP_012835189.1)

29. Iron (II) transport via ABC system (GTP) (periplasm)
   GTP [cytosol] + H2O [cytosol] + Fe2+ [periplasm] -> Fe2+ [cytosol] + GDP [cytosol] + H+ [cytosol] + Phosphate [cytosol]
   Genes: WP_012834876.1

30. Iron (III) transport via ABC system (GTP) (periplasm)
   GTP [cytosol] + H2O [cytosol] + Fe3+ [periplasm] -> Fe3+ [cytosol] + GDP [cytosol] + H+ [cytosol] + Phosphate [cytosol]
   Genes: WP_012834876.1

31. Enterochelin transport2 via ABC system periplasm
   ATP [cytosol] + Enterochelin [cytosol] + H2O [cytosol] -> ADP [cytosol] + H+ [cytosol] + Phosphate [cytosol] + Enterochelin [periplasm]
   Genes: WP_012833701.1

32. Enterochelin transport (secretion)
   Enterochelin [cytosol] + H+ [periplasm] -> H+ [cytosol] + Enterochelin [periplasm]
   Genes: WP_083775579.1

33. Sn-glycerol-3-phosphoglycerol transport via ABC system (periplasm)
   ATP [cytosol] + H2O [cytosol] + Glycerophosphoglycerol [periplasm] -> ADP [cytosol] + Glycerophosphoglycerol [cytosol] + H+ [cytosol] + Phosphate [cytosol]

34. D-gluconate transport via proton symport, reversible (periplasm)
   D-Gluconate [periplasm] + H+ [periplasm] <-> D-Gluconate [cytosol] + H+ [cytosol]

35. D-glucose transport in via proton symport (periplasm)
   D-Glucose [periplasm] + H+ [periplasm] -> D-Glucose [cytosol] + H+ [cytosol]
   Genes: WP_012835059.1

36. D-glucuronate transport via proton symport, reversible (periplasm)
   D-Glucuronate [periplasm] + H+ [periplasm] <-> D-Glucuronate [cytosol] + H+ [cytosol]
   Genes: WP_012832381.1

37. Glycine betaine transport via proton symport (periplasm)
   Glycine betaine [periplasm] + H+ [periplasm] -> Glycine betaine [cytosol] + H+ [cytosol]
   Genes: WP_012835748.1

38. Glycerol-3-phosphate : phosphate antiporter (periplasm)
   Phosphate [cytosol] + Glycerol 3-phosphate [periplasm] -> Glycerol 3-phosphate [cytosol] + Phosphate [periplasm]

39. Glycolate transport via proton symport, reversible (periplasm)
   Glycolate [periplasm] + H+ [periplasm] <-> Glycolate [cytosol] + H+ [cytosol]
   Genes: WP_012833963.1 or WP_012834625.1

40. Glycerol transport via channel (periplasm)
   Glycerol [cytosol] <-> Glycerol [periplasm]
   Genes: none (spontaneous)

41. H2O transport via diffusion (periplasm)
   H2O [periplasm] <-> H2O [cytosol]
   Genes: WP_012832237.1 (can also be spontaneous)

42. Hexanoate transport via proton symport, reversible (periplasm)
   H+ [periplasm] + Hexanoate (n-C6:0) [periplasm] <-> H+ [cytosol] + Hexanoate (n-C6:0) [cytosol]

43. Isethionate transport via ABC system (periplasm)
   ATP [cytosol] + H2O [cytosol] + Isethionic acid [periplasm] -> ADP [cytosol] + H+ [cytosol] + Isethionic acid [cytosol] + Phosphate [cytosol]
   Genes: (WP_012833225.1 and WP_012833226.1 and WP_012833227.1) or (WP_012833225.1 and WP_012833226.1 and WP_012834460.1) or (WP_012835123.1 and WP_012835185.1 and WP_012835186.1) or (WP_012835124.1 and WP_012835185.1 and WP_012835189.1)

44. L-leucine transport via ABC system (periplasm)
   ATP [cytosol] + H2O [cytosol] + L-Leucine [periplasm] -> ADP [cytosol] + H+ [cytosol] + L-Leucine [cytosol] + Phosphate [cytosol]
   Genes: WP_012834616.1 and WP_012834617.1 and WP_012834618.1 and WP_012834619.1 and WP_012834620.1

45. L-lactate reversible transport via proton symport (periplasm)
   H+ [periplasm] + L-Lactate [periplasm] <-> H+ [cytosol] + L-Lactate [cytosol]
   Genes: WP_012833963.1 or WP_012834625.1

46. Manganese (Mn+2) transport in via proton symport (periplasm)
   H+ [periplasm] + Mn2+ [periplasm] -> H+ [cytosol] + Mn2+ [cytosol]
   Genes: WP_012833627.1

47. Methanesulfonate transport via ABC system (periplasm)
   ATP [cytosol] + H2O [cytosol] + Methanesulfonate [periplasm] -> ADP [cytosol] + H+ [cytosol] + Methanesulfonate [cytosol] + Phosphate [cytosol]
   Genes: (WP_012833225.1 and WP_012833226.1 and WP_012834460.1) or (WP_012835123.1 and WP_012835185.1 and WP_012835186.1) or (WP_012835124.1 and WP_012835185.1 and WP_012835189.1)

48. Phosphatidate transport via ABC system (n-C18:1, periplasm)
   ATP [cytosol] + H2O [cytosol] + 1,2-dioctadec-11-enoyl-sn-glycerol 3-phosphate [cytosol] -> ADP [cytosol] + H+ [cytosol] + Phosphate [cytosol] + 1,2-dioctadec-11-enoyl-sn-glycerol 3-phosphate [periplasm]
   Genes: WP_012836035.1

49. Phosphatidylethanolamine transport via ABC system (n-C12:0, periplasm)
   ATP [cytosol] + H2O [cytosol] + Phosphatidylethanolamine (didodecanoyl, n-C12:0) [cytosol] -> ADP [cytosol] + H+ [cytosol] + Phosphate [cytosol] + Phosphatidylethanolamine (didodecanoyl, n-C12:0) [periplasm]
   Genes: WP_012834832.1 or WP_012836035.1

50. Phosphatidylethanolamine transport via ABC system (n-C14:0, periplasm)
   ATP [cytosol] + H2O [cytosol] + Phosphatidylethanolamine (ditetradecanoyl, n-C14:0) [cytosol] -> ADP [cytosol] + H+ [cytosol] + Phosphate [cytosol] + Phosphatidylethanolamine (ditetradecanoyl, n-C14:0) [periplasm]
   Genes: WP_012836035.1

51. Phosphatidylethanolamine transport via ABC system (n-C14:1, periplasm)
   ATP [cytosol] + H2O [cytosol] + Phosphatidylethanolamine (ditetradec-7-enoyl, n-C14:1) [cytosol] -> ADP [cytosol] + H+ [cytosol] + Phosphate [cytosol] + Phosphatidylethanolamine (ditetradec-7-enoyl, n-C14:1) [periplasm]
   Genes: WP_012836035.1

52. Phosphatidylethanolamine transport via ABC system (n-C16:0, periplasm)
   ATP [cytosol] + H2O [cytosol] + Phosphatidylethanolamine (dihexadecanoyl, n-C16:0) [cytosol] -> ADP [cytosol] + H+ [cytosol] + Phosphate [cytosol] + Phosphatidylethanolamine (dihexadecanoyl, n-C16:0) [periplasm]
   Genes: WP_012834832.1 or WP_012836035.1

53. Phosphatidylethanolamine transport via ABC system (n-C16:1, periplasm)
   ATP [cytosol] + H2O [cytosol] + Phosphatidylethanolamine (dihexadec-9enoyl, n-C16:1) [cytosol] -> ADP [cytosol] + H+ [cytosol] + Phosphate [cytosol] + Phosphatidylethanolamine (dihexadec-9enoyl, n-C16:1) [periplasm]
   Genes: WP_012834832.1 or WP_012836035.1

54. Phosphatidylethanolamine transport via ABC system (n-C18:0, periplasm)
   ATP [cytosol] + H2O [cytosol] + Phosphatidylethanolamine (dioctadecanoyl, n-C18:0) [cytosol] -> ADP [cytosol] + H+ [cytosol] + Phosphate [cytosol] + Phosphatidylethanolamine (dioctadecanoyl, n-C18:0) [periplasm]
   Genes: WP_012834832.1 or WP_012836035.1

55. Phosphatidylethanolamine transport via ABC system (n-C18:1, periplasm)
   ATP [cytosol] + H2O [cytosol] + Phosphatidylethanolamine (dioctadec-11-enoyl, n-C18:1) [cytosol] -> ADP [cytosol] + H+ [cytosol] + Phosphate [cytosol] + Phosphatidylethanolamine (dioctadec-11-enoyl, n-C18:1) [periplasm]
   Genes: WP_012834832.1 or WP_012836035.1

56. Phosphatidylglycerol transport via ABC system (n-C16:0, periplasm)
   ATP [cytosol] + H2O [cytosol] + Phosphatidylglycerol (dihexadecanoyl, n-C16:0) [cytosol] -> ADP [cytosol] + H+ [cytosol] + Phosphate [cytosol] + Phosphatidylglycerol (dihexadecanoyl, n-C16:0) [periplasm]
   Genes: WP_012836035.1

57. Phosphatidylglycerol transport via ABC system (n-C18:0, periplasm)
   ATP [cytosol] + H2O [cytosol] + Phosphatidylglycerol (dioctadecanoyl, n-C18:0) [cytosol] -> ADP [cytosol] + H+ [cytosol] + Phosphate [cytosol] + Phosphatidylglycerol (dioctadecanoyl, n-C18:0) [periplasm]
   Genes: WP_012836035.1

58. Phosphatidylglycerophosphate transport via ABC system (n-C16:0, periplasm)
   ATP [cytosol] + H2O [cytosol] + Phosphatidylglycerophosphate (dihexadecanoyl, n-C16:0) [cytosol] -> ADP [cytosol] + H+ [cytosol] + Phosphate [cytosol] + Phosphatidylglycerophosphate (dihexadecanoyl, n-C16:0) [periplasm]
   Genes: WP_012834832.1 or WP_012836035.1

59. Protoheme transport via ABC system (periplasm), EC 3.6.3.41
   ATP [cytosol] + H2O [cytosol] + Protoheme [cytosol] -> ADP [cytosol] + H+ [cytosol] + Phosphate [cytosol] + Protoheme [periplasm]

60. Phosphate transport in via three Na+ symporter (periplasm)
   3 Sodium [periplasm] + Phosphate [periplasm] -> 3 Sodium [cytosol] + Phosphate [cytosol]

61. H+/Propionate symporter (periplasm)
   H+ [periplasm] + Propionate (n-C3:0) [periplasm] -> H+ [cytosol] + Propionate (n-C3:0) [cytosol]
   Genes: WP_012832606.1

62. Na+/Propionate symporter (periplasm)
   Sodium [periplasm] + Propionate (n-C3:0) [periplasm] -> Sodium [cytosol] + Propionate (n-C3:0) [cytosol]
   Genes: WP_012832606.1

63. L-proline transport via ABC system (periplasm)
   ATP [cytosol] + H2O [cytosol] + L-Proline [periplasm] -> ADP [cytosol] + H+ [cytosol] + Phosphate [cytosol] + L-Proline [cytosol]
   Genes: WP_012834616.1 and WP_012834617.1 and WP_012834618.1 and WP_012834619.1 and WP_012834620.1

64. L-proline reversible transport via proton symport (periplasm)
   H+ [periplasm] + L-Proline [periplasm] <-> H+ [cytosol] + L-Proline [cytosol]
   Genes: WP_012835748.1

65. Putrescine transport via ABC system (periplasm), EC 3.6.3.31
   ATP [cytosol] + H2O [cytosol] + Putrescine [periplasm] -> ADP [cytosol] + H+ [cytosol] + Phosphate [cytosol] + Putrescine [cytosol]
   Genes: WP_012833164.1

66. P XYLtpp
   P-methyltoluene [periplasm] <-> P-methyltoluene [cytosol]

67. Pyruvate transport via sodium symport
   Sodium [periplasm] + Pyruvate [periplasm] -> Sodium [cytosol] + Pyruvate [cytosol]
   Genes: WP_012832606.1

68. Salmochelin S4 transport via ABC system periplasm
   ATP [cytosol] + H2O [cytosol] + Salmochelin-S4 [cytosol] -> ADP [cytosol] + H+ [cytosol] + Phosphate [cytosol] + Salmochelin-S4 [periplasm]
   Genes: WP_012833701.1

69. Sulfoacetate transport via ABC system (periplasm)
   ATP [cytosol] + H2O [cytosol] + Sulfoacetate [periplasm] -> ADP [cytosol] + H+ [cytosol] + Phosphate [cytosol] + Sulfoacetate [cytosol]
   Genes: WP_012835124.1 and WP_012835185.1 and WP_012835189.1

70. L-arabinose transport via proton symport (periplasm)
   L-Arabinose [periplasm] + H+ [periplasm] <-> L-Arabinose [cytosol] + H+ [cytosol]
   Genes: WP_012836282.1

71. L-arabinose transport via proton antiport (periplasm)
   L-Arabinose [cytosol] + H+ [periplasm] -> H+ [cytosol] + L-Arabinose [periplasm]
   Genes: WP_012833386.1 or WP_012833586.1

72. Arsenate reversible transport via symport (periplasm)
   H+ [periplasm] + Arsenate [periplasm] <-> Arsenate [cytosol] + H+ [cytosol]

73. Arsenate transporter via sodium antiport (periplasm)
   Arsenate [cytosol] + Sodium [periplasm] -> Sodium [cytosol] + Arsenate [periplasm]
   Genes: WP_005179505.1

74. Citrate transport out via proton antiport (periplasm)
   Citrate [cytosol] + H+ [periplasm] -> H+ [cytosol] + Citrate [periplasm]

75. CITt kt
   Citrate [periplasm] + H+ [periplasm] -> Citrate [cytosol] + H+ [cytosol]
   Genes: WP_012836373.1

76. L-cysteine uptake via ABC system (periplasm), EC 3.6.3.21
   ATP [cytosol] + H2O [cytosol] + L-Cysteine [periplasm] -> ADP [cytosol] + L-Cysteine [cytosol] + H+ [cytosol] + Phosphate [cytosol]

77. L-cysteine export via facilitated transport
   L-Cysteine [cytosol] -> L-Cysteine [periplasm]
   Genes: WP_052298348.1

78. D-arabinose transport via proton symport (periplasm)
   H+ [periplasm] + D Arabinose [periplasm] -> H+ [cytosol] + D Arabinose [cytosol]
   Genes: WP_012836282.1

79. D-arabinose transport via proton antiport (periplasm)
   H+ [periplasm] + D Arabinose [cytosol] -> H+ [cytosol] + D Arabinose [periplasm]
   Genes: WP_012833386.1 or WP_012833586.1 or WP_012835313.1

80. Lactose transport via proton aniport (periplasm)
   Lactose [cytosol] + H+ [periplasm] -> H+ [cytosol] + Lactose [periplasm]
   Genes: WP_012833386.1 or WP_012833586.1

81. Lactose transport via proton symport (periplasm)
   H+ [periplasm] + Lactose [periplasm] <-> H+ [cytosol] + Lactose [cytosol]

82. L-lysine transport in via proton symport (periplasm)
   H+ [periplasm] + L-Lysine [periplasm] -> H+ [cytosol] + L-Lysine [cytosol]
   Genes: WP_012834491.1

83. L-lysine transport out via proton antiport (cytoplasm to periplasm)
   L-Lysine [cytosol] + H+ [periplasm] -> H+ [cytosol] + L-Lysine [periplasm]
   Genes: WP_085950381.1

84. Melibiose transport in via symport (periplasm)
   H+ [periplasm] + Melibiose [periplasm] -> H+ [cytosol] + Melibiose [cytosol]

85. Melibiose transport in via antiport (periplasm)
   Melibiose [cytosol] + H+ [periplasm] -> H+ [cytosol] + Melibiose [periplasm]
   Genes: WP_012833386.1 or WP_012833586.1

86. L-threonine efflux transport via proton antiport (periplasm)
   L-Threonine [cytosol] + H+ [periplasm] -> H+ [cytosol] + L-Threonine [periplasm]
   Genes: WP_012834303.1

87. L-threonine  via sodium symport (periplasm)
   Sodium [periplasm] + L-Threonine [periplasm] -> Sodium [cytosol] + L-Threonine [cytosol]

Subsystem: Transport, Inner Membrane